Organism: Echinicola strongylocentroti. Proteins placed by automatic annotation (unreviewed entries).

Sub-pathway: L-histidine from 5-phospho-alpha-D-ribose 1-diphosphate
Step 1 of 9: ATP phosphoribosyltransferase (EC 2.4.2.17). Genes: hisG (DN752_18285, A0A2Z4IMH4)
  1-(5-phospho-beta-D-ribosyl)-ATP + diphosphate = 5-phospho-alpha-D-ribose 1-diphosphate + ATP [RHEA:18473]
Step 3 of 9: phosphoribosyl-AMP cyclohydrolase (EC 3.5.4.19); phosphoribosyl-ATP diphosphatase (EC 3.6.1.31). Genes: hisI (DN752_18605, A0A2Z4IM59)
  1-(5-phospho-beta-D-ribosyl)-5'-AMP + H2O = 1-(5-phospho-beta-D-ribosyl)-5-[(5-phospho-beta-D-ribosylamino)methylideneamino]imidazole-4-carboxamide [RHEA:20049]
  1-(5-phospho-beta-D-ribosyl)-ATP + H2O = 1-(5-phospho-beta-D-ribosyl)-5'-AMP + diphosphate + H(+) [RHEA:22828]
Step 4 of 9: 1-(5-phosphoribosyl)-5-[(5-phosphoribosylamino)methylideneamino]imidazole-4-carboxamide isomerase (EC 5.3.1.16). Genes: hisA (DN752_11035, A0A2Z4IJN2), hisA (DN752_18595, A0A2Z4ILI2)
  1-(5-phospho-beta-D-ribosyl)-5-[(5-phospho-beta-D-ribosylamino)methylideneamino]imidazole-4-carboxamide = 5-[(5-phospho-1-deoxy-D-ribulos-1-ylimino)methylamino]-1-(5-phospho-beta-D-ribosyl)imidazole-4-carboxamide [RHEA:15469]
Step 5 of 9: imidazole glycerol-phosphate synthase (EC 4.3.2.10). Genes: hisF (DN752_18600, A0A2Z4INT2)
  5-[(5-phospho-1-deoxy-D-ribulos-1-ylimino)methylamino]-1-(5-phospho-beta-D-ribosyl)imidazole-4-carboxamide + L-glutamine = D-erythro-1-(imidazol-4-yl)glycerol 3-phosphate + 5-amino-1-(5-phospho-beta-D-ribosyl)imidazole-4-carboxamide + L-glutamate + H(+) [RHEA:24793]
Step 5 of 9: imidazole glycerol-phosphate synthase (EC 4.3.2.10); glutaminase (EC 3.5.1.2). Genes: hisH (DN752_18590, A0A2Z4ILI3)
  5-[(5-phospho-1-deoxy-D-ribulos-1-ylimino)methylamino]-1-(5-phospho-beta-D-ribosyl)imidazole-4-carboxamide + L-glutamine = D-erythro-1-(imidazol-4-yl)glycerol 3-phosphate + 5-amino-1-(5-phospho-beta-D-ribosyl)imidazole-4-carboxamide + L-glutamate + H(+) [RHEA:24793]
  L-glutamine + H2O = L-glutamate + NH4(+) [RHEA:15889]
Step 6 of 9: imidazoleglycerol-phosphate dehydratase (EC 4.2.1.19); histidinol-phosphatase (EC 3.1.3.15). Genes: hisB (DN752_18270, A0A2Z4IMV5)
  D-erythro-1-(imidazol-4-yl)glycerol 3-phosphate = 3-(imidazol-4-yl)-2-oxopropyl phosphate + H2O [RHEA:11040]
  L-histidinol phosphate + H2O = L-histidinol + phosphate [RHEA:14465]
Step 7 of 9: histidinol-phosphate transaminase (EC 2.6.1.9). Genes: hisC (DN752_18275, A0A2Z4IMI0)
  L-histidinol phosphate + 2-oxoglutarate = 3-(imidazol-4-yl)-2-oxopropyl phosphate + L-glutamate [RHEA:23744]
Step 9 of 9: histidinol dehydrogenase (EC 1.1.1.23). Genes: hisD (DN752_18280, A0A2Z4IMT0)
  L-histidinol + 2 NAD(+) + H2O = L-histidine + 2 NADH + 3 H(+) [RHEA:20641]

Pathway: L-histidine biosynthesis (amino-acid biosynthesis) in Echinicola strongylocentroti.
